# RNA processing > RNA modification > tRNA methylation > TRM6-TRM61 tRNA adenosine-methyltransferase complex > component TRM6

Organism: Brachypodium distachyon
Source: MapMan bin assignment (PLAZA 5.0)

Genes assigned to this bin (2):
- LOC100843143 (tRNA (adenine(58)-N(1))-methyltransferase non-catalytic subunit trm6)
- LOC100844528 (tRNA (adenine(58)-N(1))-methyltransferase non-catalytic subunit trm6)

Identifier: 16.5.7.1.2
Parent bin: RNA processing > RNA modification > tRNA methylation > TRM6-TRM61 tRNA adenosine-methyltransferase complex
